L-arginine degradation via AST pathway in Vibrio palustris

Class: Amino-acid degradation. Proteins placed by automatic annotation (unreviewed entries).

Sub-pathway: L-glutamate and succinate from L-arginine
Step 4 of 5: succinylglutamate-semialdehyde dehydrogenase (EC 1.2.1.71). Genes: astD (VPAL9027_01686, A0A1R4B463)
  N-succinyl-L-glutamate 5-semialdehyde + NAD(+) + H2O = N-succinyl-L-glutamate + NADH + 2 H(+) [RHEA:10812]
Step 5 of 5: succinylglutamate desuccinylase (EC 3.5.1.96). Genes: astE (VPAL9027_00948, A0A1R4B259)
  N-succinyl-L-glutamate + H2O = L-glutamate + succinate [RHEA:15169]
